Sinorhizobium fredii CCBAU45436 (CarolinSchulte/bacteroid-metabolism): Arginine biosynthesis
Organism: Ensifer fredii
10 reactions and 14 genes.

- H2O + L-Arginine <-> H+ + Ammonia + L-Citrulline in the cytosol. arginine deiminase (EC 3.5.3.6), encoded by COBRAProtein240 [AB395_00003156] or COBRAProtein240 [AB395_00003156].
- H2O + N2-Acetyl-L-ornithine -> Acetate + Ornithine in the cytosol. acetylornithine deacetylase (EC 3.5.1.16), encoded by COBRAProtein481 [AB395_00006356] or COBRAProtein460 [AB395_00005957].
- L-Glutamate + N2-Acetyl-L-ornithine <-> N-Acetyl-L-glutamate + Ornithine in the cytosol. ornithine transacetylase (EC 2.3.1.35), encoded by COBRAProtein518 [AB395_0000837].
- ATP + H+ + N-Acetyl-L-glutamate -> ADP + N-Acetyl-L-glutamyl 5-phosphate in the cytosol. acetylglutamate kinase (EC 2.7.2.8), encoded by COBRAProtein512 [AB395_000081].
- NADP+ + orthophosphate + N-Acetyl-L-glutamate 5-semialdehyde <-> NADPH + N-Acetyl-L-glutamyl 5-phosphate in the cytosol. N-acetyl-g-glutamyl-phosphate reductase (EC 1.2.1.38), encoded by COBRAProtein534 [AB395_0000980].
- Ornithine + Carbamoyl phosphate -> 2 H+ + orthophosphate + L-Citrulline in the cytosol. ornithine carbamoyltransferase, irreversible (EC 2.1.3.3), encoded by COBRAProtein502 [AB395_00006694] or COBRAProtein74 [AB395_0000149].
- H2O + Urea -> 2 Ammonia + CO2 in the cytosol. urease (EC 3.5.1.5), encoded by COBRAProtein196 [AB395_00002562] and COBRAProtein197 [AB395_00002563] and COBRAProtein195 [AB395_00002561].
- ATP + H+ + L-Arginine + tRNA(Arg) -> pyrophosphate + AMP + L-Arginyl-tRNA(Arg) in the cytosol. Arginyl-tRNA synthetase (EC 6.1.1.19), encoded by COBRAProtein52 [AB395_00001296].
- 2-Oxoglutarate + N2-Acetyl-L-ornithine <-> L-Glutamate + N-Acetyl-L-glutamate 5-semialdehyde in the cytosol. acetylornithine transaminase (EC 2.6.1.11), encoded by COBRAProtein72 [AB395_0000148].
- L-Glutamate + Acetyl-CoA -> H+ + CoA + N-Acetyl-L-glutamate in the cytosol. N-acetylglutamate synthase (EC 2.3.1.1), encoded by COBRAProtein20 [AB395_00001068].

Genes: COBRAProtein518, COBRAProtein20, COBRAProtein512, COBRAProtein534, COBRAProtein240, COBRAProtein481, COBRAProtein460, COBRAProtein502, COBRAProtein74, COBRAProtein196, COBRAProtein197, COBRAProtein195, COBRAProtein52, COBRAProtein72